Glutathione biosynthesis in Aequoribacter fuscus

Class: Sulfur metabolism. Proteins placed by automatic annotation (unreviewed entries).

Sub-pathway: glutathione from L-cysteine and L-glutamate
Step 1 of 2: glutamate--cysteine ligase (EC 6.3.2.2). Genes: gshA (IMCC3088_2834, F3L555)
  L-cysteine + L-glutamate + ATP = gamma-L-glutamyl-L-cysteine + ADP + phosphate + H(+) [RHEA:13285]
Step 2 of 2: glutathione synthase (EC 6.3.2.3). Genes: gshB (IMCC3088_2169, F3L3H7)
  gamma-L-glutamyl-L-cysteine + glycine + ATP = glutathione + ADP + phosphate + H(+) [RHEA:13557]
